Organism: Streptomyces monashensis. Proteins placed by automatic annotation (unreviewed entries).

Sub-pathway: betaine aldehyde from choline (cytochrome c reductase route)
Step 1 of 1: choline dehydrogenase (EC 1.1.99.1). Genes: BIV23_24730 (A0A1S2Q7P1)
  choline + A = betaine aldehyde + AH2 [RHEA:17433]

Pathway: betaine biosynthesis via choline pathway (amine and polyamine biosynthesis) in Streptomyces monashensis.
